One subsystem of EMBL GEMs Promicromonospora sukumoe 327MFSha3 1, a genome-scale metabolic model of Promicromonospora sukumoe 327MFSha3 1: 6 reactions and 2 genes.
The model file names no subsystems; reactions are grouped by the subsystem or pathway that their identifiers have in BiGG, VMH, KEGG or MetaCyc, so a group may be only a fragment of its pathway.

1. Cyanate transport via proton symport
   Cyanate [extracellular space] + H+ [extracellular space] => Cyanate [cytosol] + H+ [cytosol]
   Genes: WP_020017281.1

2. D-galactarte transport via proton symport, reversible
   D-Galactarate [extracellular space] + H+ [extracellular space] <=> D-Galactarate [cytosol] + H+ [cytosol]

3. D-glucarate transport via proton symport, reversible
   D-Glucarate [extracellular space] + H+ [extracellular space] <=> D-Glucarate [cytosol] + H+ [cytosol]

4. 4-aminobutyrate/glutamate antiport
   4-Aminobutanoate [cytosol] + L-Glutamate [extracellular space] <=> L-Glutamate [cytosol] + 4-Aminobutanoate [extracellular space]
   Genes: WP_020017169.1

5. 3-hydroxycinnamic acid transport via proton symport, reversible
   3-hydroxycinnamic acid [extracellular space] + H+ [extracellular space] <=> 3-hydroxycinnamic acid [cytosol] + H+ [cytosol]

6. 3-(3-hydroxyphenyl)propionate transport via proton symport, reversible
   3-(3-hydroxy-phenyl)propionate [extracellular space] + H+ [extracellular space] <=> 3-(3-hydroxy-phenyl)propionate [cytosol] + H+ [cytosol]

Subsystem: Putative Transporters